Organism: Rattus norvegicus (translated from human by orthology)
Evidence: text mining, prediction, high-throughput screens or automatic expansion of pathway diagrams; not curated as such by hand

Text-mined or predicted regulation:
Transcription factors without a cited paper, each regulates transcription of [this gene product]: A0A8I5ZMQ8, E2f4, Egr1, Ets1, Fos, Foxp1, Tfap2c [PAZAR, DoRothEA confidence D]

Target: Zfand4
Identifier: F7EY43